NAD(+) biosynthesis in Flavobacterium alkalisoli

Class: Cofactor biosynthesis. Proteins placed by automatic annotation (unreviewed entries).

Sub-pathway: quinolinate from L-kynurenine
Step 1 of 3: kynurenine 3-monooxygenase (EC 1.14.13.9). Genes: kmo (FUA48_06785, A0A5B9FR21)
  L-kynurenine + NADPH + O2 + H(+) = 3-hydroxy-L-kynurenine + NADP(+) + H2O [RHEA:20545]
Step 2 of 3: kynureninase (EC 3.7.1.3). Genes: kynU (FUA48_06770, A0A5B9FX43)
  L-kynurenine + H2O = anthranilate + L-alanine + H(+) [RHEA:16813]
  3-hydroxy-L-kynurenine + H2O = 3-hydroxyanthranilate + L-alanine + H(+) [RHEA:25143]
Step 3 of 3: 3-hydroxyanthranilate 3,4-dioxygenase (EC 1.13.11.6). Genes: nbaC (FUA48_04395, A0A5B9FPD8)
  3-hydroxyanthranilate + O2 = (2Z,4Z)-2-amino-3-carboxymuconate 6-semialdehyde [RHEA:17953]

Sub-pathway: nicotinate D-ribonucleotide from quinolinate
Step 1 of 1: nicotinate-nucleotide diphosphorylase (carboxylating) (EC 2.4.2.19). Genes: nadC (FUA48_10220, A0A5B9FUQ4)
  nicotinate beta-D-ribonucleotide + CO2 + diphosphate = quinolinate + 5-phospho-alpha-D-ribose 1-diphosphate + 2 H(+) [RHEA:12733]

Sub-pathway: deamido-NAD(+) from nicotinate D-ribonucleotide
Step 1 of 1: nicotinate-nucleotide adenylyltransferase (EC 2.7.7.18). Genes: nadD (FUA48_04550, A0A5B9FRM8)
  nicotinate beta-D-ribonucleotide + ATP + H(+) = deamido-NAD(+) + diphosphate [RHEA:22860]

Sub-pathway: NAD(+) from deamido-NAD(+) (ammonia route)
Step 1 of 1: NAD(+) synthase (EC 6.3.1.5). Genes: nadE (FUA48_01315, A0A5B9FQ63)
  deamido-NAD(+) + NH4(+) + ATP = AMP + diphosphate + NAD(+) + H(+) [RHEA:21188]
